EMBL GEMs Rickettsia buchneri ISO7: Murein Recycling
Organism: Rickettsia buchneri ISO7
22 reactions and 8 genes.
The model file names no subsystems; reactions are grouped by the subsystem or pathway that their identifiers have in BiGG, VMH, KEGG or MetaCyc, so a group may be only a fragment of its pathway.

reaction | equation | compartment | EC | gene rule | PMID
MDDEP4pp: Murein D,D-endopeptidase (murein4px4px4p) (periplasm) | H2O + Three disacharide linked murein units (tetrapeptide crosslinked tetrapeptide (A2pm->D-ala) & tetrapeptide corsslinked tetrapeptide (A2pm->D-ala)) (middle of chain) → Three disacharide linked murein units (tetrapeptide crosslinked tetrapeptide (A2pm->D-ala), one uncrosslinked tetrapaptide) (middle of chain) | periplasm | - | - | -
MLTGY4pp: Murein lytic transglycosylase (murein4px4p4p) (periplasm) | Three disacharide linked murein units (tetrapeptide crosslinked tetrapeptide (A2pm->D-ala), one uncrosslinked tetrapaptide) (middle of chain) → N-Acetyl-D-glucosamine(anhydrous)N-Acetylmuramyl-tetrapeptide + Two disacharide linked murein units, tetrapeptide corsslinked tetrapeptide (A2pm->D-ala) (middle of chain) | periplasm | - | WP_008579780.1 | -
AGM4PApp: N-Acetyl-D-glucosamine(anhydrous)N-Acetylmuramyl-tetrapeptide amidase (periplasm) | N-Acetyl-D-glucosamine(anhydrous)N-Acetylmuramyl-tetrapeptide + H2O → L-alanine-D-glutamate-meso-2,6-diaminoheptanedioate-D-alanine + N-Acetyl-D-glucosamine(anhydrous)N-Acetylmuramic acid | periplasm | - | - | -
AGMt2pp: GlcNAc-anhMurNAc transport in via proton symport (periplasm) | N-Acetyl-D-glucosamine(anhydrous)N-Acetylmuramic acid [periplasm] + H+ [periplasm] → N-Acetyl-D-glucosamine(anhydrous)N-Acetylmuramic acid [cytosol] + H+ [cytosol] | several | - | WP_037214212.1 | -
AGMH: N-Acetyl-D-glucosamine(anhydrous)N-Acetylmuramyl beta -1,4-N-acetylglucosaminidase | N-Acetyl-D-glucosamine(anhydrous)N-Acetylmuramic acid + H2O → N-Acetyl-D-glucosamine + 1,6-anhydrous-N-Acetylmuramate | cytosol | - | WP_037214415.1 | -
ACGAMK: N-acetylglucosamine kinase | N-Acetyl-D-glucosamine + ATP → N-Acetyl-D-glucosamine 6-phosphate + ADP + H+ | cytosol | 2.7.1.59 | - | -
ANHMK: 1,6-anhydrous-N-Acetylmuramate kinase | 1,6-anhydrous-N-Acetylmuramate + ATP + H2O → N-acetylmuramate 6-phosphate + ADP + H+ | cytosol | - | - | -
AGM4Pt2pp: GlcNAc-anhMurNAc tetrapeptide transport in via proton symport (periplasm) | N-Acetyl-D-glucosamine(anhydrous)N-Acetylmuramyl-tetrapeptide [periplasm] + H+ [periplasm] → N-Acetyl-D-glucosamine(anhydrous)N-Acetylmuramyl-tetrapeptide [cytosol] + H+ [cytosol] | several | - | WP_037214212.1 | -
AGM4PCP: N-Acetyl-D-glucosamine(anhydrous)N-Acetylmuramyl-tetrapeptide L,D-carboxypeptidase | N-Acetyl-D-glucosamine(anhydrous)N-Acetylmuramyl-tetrapeptide + H2O → D-Alanine + N-Acetyl-D-glucosamine(anhydrous)N-Acetylmuramyl-tripeptide | cytosol | - | WP_008579781.1 | -
AGM3PH: N-Acetyl-D-glucosamine(anhydrous)N-Acetylmuramyl-tripeptide beta -1,4-N-acetylglucosaminidase | N-Acetyl-D-glucosamine(anhydrous)N-Acetylmuramyl-tripeptide + H2O → N-Acetyl-D-glucosamine + 1,6-anhydrous-N-Acetylmuramyl-tripeptide | cytosol | - | WP_037214415.1 | -
AM3PA: Anhydrous-N-Acetylmuramyl-tripeptide amidase | 1,6-anhydrous-N-Acetylmuramyl-tripeptide + H2O → L-alanine-D-glutamate-meso-2,6-diaminoheptanedioate + 1,6-anhydrous-N-Acetylmuramate | cytosol | - | - | -
UM3PL: UDP-N-acetylmuramate:L-alanyl-gamma-D-glutamyl-meso-diaminopimelate ligase | L-alanine-D-glutamate-meso-2,6-diaminoheptanedioate + ATP + UDP-N-acetylmuramate → ADP + H+ + Phosphate + UDP-N-acetylmuramoyl-L-alanyl-D-gamma-glutamyl-meso-2,6-diaminopimelate | cytosol | - | - | -
AGM4PH: N-Acetyl-D-glucosamine(anhydrous)N-Acetylmuramyl-tetrapeptide beta -1,4-N-acetylglucosaminidase | N-Acetyl-D-glucosamine(anhydrous)N-Acetylmuramyl-tetrapeptide + H2O → N-Acetyl-D-glucosamine + 1,6-anhydrous-N-Acetylmuramyl-tetrapeptide | cytosol | - | WP_037214415.1 | -
AM4PCP: Anhydrous-N-Acetylmuramyl-tetrapeptide L,D-carboxypeptidase | 1,6-anhydrous-N-Acetylmuramyl-tetrapeptide + H2O → D-Alanine + 1,6-anhydrous-N-Acetylmuramyl-tripeptide | cytosol | - | WP_008579781.1 | -
MDDEP1pp: Murein D,D-endopeptidase (murein4px4p) (periplasm) | H2O + Two disacharide linked murein units, tetrapeptide corsslinked tetrapeptide (A2pm->D-ala) (middle of chain) → Two linked disacharide tetrapeptide murein units (uncrosslinked, middle of chain) | periplasm | - | - | -
MLTGY1pp: Murein lytic transglycosylase (murein4p4p) (periplasm) | Two linked disacharide tetrapeptide murein units (uncrosslinked, middle of chain) → 2 N-Acetyl-D-glucosamine(anhydrous)N-Acetylmuramyl-tetrapeptide | periplasm | - | WP_008579780.1 | -
MLDEP1pp: Murein L,D-endopeptidase (murein3px3p) (periplasm) | H2O + Two disacharide linked murein units, tripeptide crosslinked tripeptide (A2pm->A2pm) (middle of chain) → Two linked disacharide tripeptide murein units (uncrosslinked, middle of chain) | periplasm | - | WP_008579789.1 or WP_008580215.1 or WP_008580353.1 or WP_037214420.1 | -
MLTGY3pp: Murein lytic transglycosylase (murein3p3p) (periplasm) | Two linked disacharide tripeptide murein units (uncrosslinked, middle of chain) → 2 N-Acetyl-D-glucosamine(anhydrous)N-Acetylmuramyl-tripeptide | periplasm | - | WP_008579780.1 | -
AGM3PApp: N-Acetyl-D-glucosamine(anhydrous)N-Acetylmuramyl-tripeptide amidase (periplasm) | N-Acetyl-D-glucosamine(anhydrous)N-Acetylmuramyl-tripeptide + H2O → L-alanine-D-glutamate-meso-2,6-diaminoheptanedioate + N-Acetyl-D-glucosamine(anhydrous)N-Acetylmuramic acid | periplasm | - | - | -
AGM3Pt2pp: GlcNAc-anhMurNAc tripeptide transport in via proton symport (periplasm) | N-Acetyl-D-glucosamine(anhydrous)N-Acetylmuramyl-tripeptide [periplasm] + H+ [periplasm] → N-Acetyl-D-glucosamine(anhydrous)N-Acetylmuramyl-tripeptide [cytosol] + H+ [cytosol] | several | - | WP_037214212.1 | -
MLDEP2pp: Murein L,D-endopeptidase (murein5px3p) (periplasm) | H2O + Two disacharide linked murein units, pentapeptide corsslinked tripeptide (A2pm->A2pm) (middle of chain) → Two linked disacharide pentapeptide and tripeptide murein units (uncrosslinked, middle of chain) | periplasm | - | WP_008579789.1 or WP_008580215.1 or WP_008580353.1 or WP_037214420.1 | -
MLTGY2pp: Murein lytic transglycosylase (murein4p3p) (periplasm) | Two linked disacharide tetrapeptide and tripeptide murein units (uncrosslinked, middle of chain) → N-Acetyl-D-glucosamine(anhydrous)N-Acetylmuramyl-tripeptide + N-Acetyl-D-glucosamine(anhydrous)N-Acetylmuramyl-tetrapeptide | periplasm | - | WP_008579780.1 | -

Genes: WP_037214415.1, WP_037214212.1, WP_008579781.1, WP_008579789.1, WP_008580215.1, WP_008580353.1, WP_037214420.1, WP_008579780.1